# Protein homeostasis > proteolysis > metallopeptidase activities > aminopeptidase activities > M18-class aspartyl aminopeptidase (DAP)

Organism: Saccharum spontaneum
Source: MapMan bin assignment (PLAZA 5.0)

Genes assigned to this bin (6):
- Sspon.03G0025790-1B
- Sspon.03G0025800-2C
- Sspon.03G0025800-1B
- Sspon.06G0031680-1C
- Sspon.03G0025790-1P
- Sspon.03G0025790-2C

Identifier: 19.4.5.6.4
Parent bin: Protein homeostasis > proteolysis > metallopeptidase activities > aminopeptidase activities
